Organism: Triticum turgidum
Source: MapMan bin assignment (PLAZA 5.0)

Subgroup 1 (1):
TRITD7Bv1G202770

Subgroup 2 (5):
TRITD1Av1G186490, TRITD2Av1G061750, TRITD2Bv1G072540, TRITD3Av1G205120, TRITD3Bv1G185850

Subgroup 3 (77):
TRITD6Av1G017330, TRITD1Av1G200090, TRITD5Av1G200110, TRITD6Av1G017310, TRITD5Bv1G023970, TRITD3Bv1G188120, TRITD3Av1G270270, TRITD6Bv1G010780, TRITD7Bv1G102820, TRITD3Bv1G186760, TRITD2Bv1G151310, TRITD3Bv1G265200, TRITD3Bv1G265210, TRITD7Bv1G062890, TRITD1Av1G184930, TRITD2Av1G282190, TRITD4Bv1G028720, TRITD4Av1G175040, TRITD7Av1G057030, TRITD1Bv1G183000, TRITD3Bv1G209510, TRITD5Av1G027270, TRITD7Av1G088720, TRITD5Av1G147830, TRITD6Av1G193560,
TRITD1Bv1G019950, TRITD2Av1G193280, TRITD2Av1G036410, TRITD3Av1G206080, TRITD3Bv1G042420, TRITD2Bv1G085180, TRITD7Bv1G169360, TRITD5Bv1G099410, TRITD2Bv1G163670, TRITD7Bv1G010180, TRITD3Av1G099040, TRITD4Bv1G110990, TRITD1Av1G167350, TRITD3Bv1G225060, TRITD7Bv1G010120, TRITD1Bv1G086170, TRITD1Av1G016920, TRITD3Bv1G097290, TRITD1Av1G050350, TRITD5Av1G120110, TRITD1Bv1G173230, TRITD1Bv1G153090, TRITD3Av1G159640, TRITD4Bv1G143100, TRITD5Bv1G195090,
TRITD6Bv1G024630, TRITD6Av1G007220, TRITD7Av1G136990, TRITD1Bv1G059360, TRITD3Bv1G183010, TRITD2Bv1G248820, TRITD2Av1G200320, TRITD6Bv1G024650, TRITD3Av1G235810, TRITD7Av1G037810, TRITD7Av1G037820, TRITD2Bv1G046740, TRITD4Bv1G187190, TRITD3Bv1G139230, TRITD4Av1G026690, TRITD3Av1G195550, TRITD5Av1G240870, TRITD7Bv1G033750, TRITD6Bv1G185720, TRITD3Av1G033640, TRITD4Av1G064540, TRITD2Av1G076530, TRITD2Av1G184800, TRITD3Av1G220560, TRITD1Av1G192710,
TRITD1Bv1G190680, TRITD3Bv1G271630

Subgroup 4 (4):
TRITD5Av1G050350, TRITD5Av1G113500, TRITD5Bv1G046450, TRITD5Bv1G094040

MapMan bin: Protein homeostasis > ubiquitin-proteasome system > ubiquitin-fold protein conjugation > Cullin-based ubiquitylation complexes > SKP1-CUL1-FBX (SCF) E3 ubiquitin ligase complexes > F-BOX substrate adaptor activities
Identifier: 19.2.2.8.1.4
Parent bin: Protein homeostasis > ubiquitin-proteasome system > ubiquitin-fold protein conjugation > Cullin-based ubiquitylation complexes > SKP1-CUL1-FBX (SCF) E3 ubiquitin ligase complexes
Child terms with annotated genes: Protein homeostasis > ubiquitin-proteasome system > ubiquitin-fold protein conjugation > Cullin-based ubiquitylation complexes > SKP1-CUL1-FBX (SCF) E3 ubiquitin ligase complexes > F-BOX substrate adaptor activities > substrate adaptor (UFO) (1); Protein homeostasis > ubiquitin-proteasome system > ubiquitin-fold protein conjugation > Cullin-based ubiquitylation complexes > SKP1-CUL1-FBX (SCF) E3 ubiquitin ligase complexes > F-BOX substrate adaptor activities > substrate adaptor (EDL) (5); Protein homeostasis > ubiquitin-proteasome system > ubiquitin-fold protein conjugation > Cullin-based ubiquitylation complexes > SKP1-CUL1-FBX (SCF) E3 ubiquitin ligase complexes > F-BOX substrate adaptor activities > substrate adaptor (FBX) (77); Protein homeostasis > ubiquitin-proteasome system > ubiquitin-fold protein conjugation > Cullin-based ubiquitylation complexes > SKP1-CUL1-FBX (SCF) E3 ubiquitin ligase complexes > F-BOX substrate adaptor activities > substrate adaptor (RAE-like) (4)
